Pathway: Cobalamin transport and metabolism - Phodopus roborovskii (desert hamster)
KEGG pathway prob04980
Organism: Phodopus roborovskii (desert hamster) (Eukaryotes > Animals > Mammals > Rodents)
The steps and any description are KEGG's general ones. This genome's genes are matched to them by orthology.
Class: Organismal Systems > Digestive system

[Interactions and regulation (reference wiring, genes placed by orthology)]
  Znf76/Znf143 binds Hcfc1.
  Znf76/Znf143 is linked to Thap11 (relation type not given).
  Hcfc1 induces expression of Mmachc/127226849 [MMACHC].
  Mmab activates Cob(II)alamin by binding.
  Cobamide coenzyme activates Mmut.
  Cobamide coenzyme binds Mmaa.
  Mmaa binds Mmut.
  Cblif binds Cyanocobalamin/Methylcobalamin/Cobamide coenzyme.
  Tcn2/127215885 [TCN2] binds Cyanocobalamin/Methylcobalamin/Cobamide coenzyme.
  Tcn2/127215885 [TCN2] binds Cd320.
  Cd320 binds Tcn2/127215885 [TCN2].
  Tcn2/127215885 [TCN2] dissociates from Cyanocobalamin/Methylcobalamin/Cobamide coenzyme.
  Hydroxocobalamin/Cyanocobalamin/Methylcobalamin activates Mmachc/127226849 [MMACHC] by binding.
  Cob(II)alamin binds Mmadhc.
  Cob(II)alamin activates Mmadhc by binding.
  Mmadhc changes state to Cob(II)alamin.
  [Methionine synthase]-cob(II)alamin activates Mtrr by binding.

[Genes]
  Mtr (127229777): methionine synthase [K00548; EC 2.1.1.13]
  Mtrr (127220709): methionine synthase reductase [K00597; EC 1.16.1.8]
  Mmab (127215965): corrinoid adenosyltransferase MMAB [K00798; EC 2.5.1.17]
  Mmut (127236533): methylmalonyl-CoA mutase, mitochondrial [K01847; EC 5.4.99.2]
  Abcd4 (127230973): lysosomal cobalamin transporter ABCD4 [K05678; EC 7.6.2.8]
  Cd320 (127217787): CD320 antigen [K06734]
  Mmaa (127237511): GTPase [K07588; EC 3.6.5.-]
  127214613: peroxiredoxin-1-like [K13279; EC 1.11.1.24]
  Prdx1 (127225228): peroxiredoxin-1 [K13279; EC 1.11.1.24]
  Cblif (127227758): gastric intrinsic factor [K14615]
  Lmbrd1 (127236550): LMBR1 domain-containing protein 1 [K14617]
  Mmachc (127225222): cyanocobalamin reductase / alkylcobalamin dealkylase isoform X1 [K14618; EC 1.16.1.6, 2.5.1.151]
  127226849: LOW QUALITY PROTEIN: cyanocobalamin reductase / alkylcobalamin dealkylase-like [K14618; EC 1.16.1.6, 2.5.1.151]
  127215885: transcobalamin-2 [K14619]
  Tcn2 (127233650): transcobalamin-2 [K14619]
  Hcfc1 (127217353): host cell factor 1 [K14966]
  Znf76 (127224225): zinc finger protein 143/76 [K20828]
  Znf143 (127228188): zinc finger protein 143/76 [K20828]
  Thap11 (127234449): THAP domain-containing protein 11 [K23211]
  Mmadhc (127222533): cobalamin trafficking protein CblD [K26006]
